KBase model GCF_000147875.1: Phenylalanine, tyrosine and tryptophan biosynthesis
Organism: Methanolacinia petrolearia DSM 11571
18 reactions and 14 genes.
The model file names no subsystems; reactions are grouped by the subsystem or pathway that their identifiers have in BiGG, VMH, KEGG or MetaCyc, so a group may be only a fragment of its pathway.

1. Shikimate:NADP+ 3-oxidoreductase (rxn01740_c0), EC 1.1.1.25, 1.1.1.282
   NADP + Shikimate ⇌ NADPH + H+ + 3-Dehydroshikimate  (cytosol)
   Genes: aroE [MPET_RS14715]

2. ATP:shikimate 3-phosphotransferase (rxn01739_c0), EC 2.7.1.71
   ATP + Shikimate → ADP + H+ + 3-phosphoshikimate  (cytosol)

3. Phosphoenolpyruvate:3-phosphoshikimate 5-O-(1-carboxyvinyl)-transferase (rxn02476_c0), EC 2.5.1.19
   Phosphoenolpyruvate + 3-phosphoshikimate ⇌ Phosphate + 5-O--1-Carboxyvinyl-3-phosphoshikimate  (cytosol)
   Genes: aroA [MPET_RS13635]

4. 5-O-(1-Carboxyvinyl)-3-phosphoshikimate phosphate-lyase (chorismate-forming) (rxn01255_c0), EC 4.2.3.5
   5-O--1-Carboxyvinyl-3-phosphoshikimate → Phosphate + Chorismate  (cytosol)
   Genes: MPET_RS13625

5. Chorismate pyruvate-lyase (amino-accepting) (rxn00727_c0), EC 4.1.3.27
   L-Glutamine + Chorismate → Pyruvate + L-Glutamate + H+ + Anthranilate  (cytosol)
   Genes: MPET_RS04690 and MPET_RS04695

6. N-(5-Phospho-D-ribosyl)anthranilate:pyrophosphate phosphoribosyl-transferase (rxn00791_c0), EC 2.4.2.18
   Anthranilate + PRPP → PPi + H+ + N-5-phosphoribosyl-anthranilate  (cytosol)
   Genes: trpD [MPET_RS04685]

7. N-(5-Phospho-beta-D-ribosyl)anthranilate ketol-isomerase (rxn02508_c0), EC 5.3.1.24
   N-5-phosphoribosyl-anthranilate ⇌ 1-(2-carboxyphenylamino)-1-deoxyribulose 5-phosphate  (cytosol)
   Genes: MPET_RS04675 and MPET_RS06780

8. 1-(2-Carboxyphenylamino)-1-deoxy-D-ribulose-5-phosphate carboxy-lyase(cyclizing) (rxn02507_c0), EC 4.1.1.48
   H+ + 1-(2-carboxyphenylamino)-1-deoxyribulose 5-phosphate → H2O + CO2 + Indoleglycerol phosphate  (cytosol)
   Genes: MPET_RS04680

9. (1S,2R)-1-C-(indol-3-yl)glycerol 3-phosphate D-glyceraldehyde-3-phosphate-lyase (rxn01682_c0), EC 4.1.2.8, 4.2.1.20
   Indoleglycerol phosphate ⇌ Glyceraldehyde3-phosphate + indol  (cytosol)
   Genes: trpB [MPET_RS04670] and trpA [MPET_RS04665]

10. L-serine hydro-lyase (adding indole; L-tryptophan-forming) (rxn00474_c0), EC 4.2.1.122, 4.2.1.20
   L-Serine + indol → H2O + L-Tryptophan  (cytosol)
   Genes: trpB [MPET_RS04670] and trpA [MPET_RS04665]

11. chorismate pyruvate-lyase (amino-accepting; anthranilate-forming) (rxn00726_c0), EC 4.1.3.27
   NH3 + Chorismate → H2O + Pyruvate + H+ + Anthranilate  (cytosol)
   Genes: MPET_RS04690 and MPET_RS04695

12. Chorismate pyruvatemutase (rxn01256_c0), EC 5.4.99.5
   Chorismate → Prephenate  (cytosol)

13. Prephenate:NAD+ oxidoreductase(decarboxylating) (rxn01268_c0), EC 1.3.1.12
   NAD + Prephenate → NADH + CO2 + p-hydroxyphenylpyruvate  (cytosol)
   Genes: MPET_RS13645

14. Prephenate:NADP+ oxidoreductase(decarboxylating) (rxn01269_c0), EC 1.3.1.13
   NADP + Prephenate → NADPH + CO2 + p-hydroxyphenylpyruvate  (cytosol)
   Genes: MPET_RS13645

15. prephenate hydro-lyase (decarboxylating; phenylpyruvate-forming) (rxn01000_c0), EC 4.2.1.51, 4.2.1.91
   H+ + Prephenate → H2O + CO2 + Phenylpyruvate  (cytosol)
   Genes: MPET_RS13640

16. Phosphoenolpyruvate:D-erythrose-4-phosphate C-(1-carboxyvinyl)transferase (phosphate hydrolysing, 2-carboxy-2-oxoethyl-forming) (rxn01332_c0), EC 2.5.1.54, 4.1.2.15
   H2O + Phosphoenolpyruvate + D-Erythrose4-phosphate → Phosphate + DAHP  (cytosol)

17. 2-Dehydro-3-deoxy-D-arabino-heptonate 7-phosphate phosphate-lyase (cyclyzing) (rxn02212_c0), EC 4.2.3.4
   DAHP → Phosphate + 5-Dehydroquinate  (cytosol)
   Genes: MPET_RS13650

18. 3-Dehydroquinate hydro-lyase (rxn02213_c0), EC 4.2.1.10
   5-Dehydroquinate → H2O + 3-Dehydroshikimate  (cytosol)

Genes: trpB, trpA, MPET_RS13645, MPET_RS13650, MPET_RS04690, MPET_RS04695, aroE, MPET_RS13640, MPET_RS13625, MPET_RS04675, MPET_RS06780, trpD, aroA, MPET_RS04680